Bordetella pertussis I498

Carbohydrate-active enzymes of this genome, by CAZy family (locus or protein name [GenBank protein]).
Taxonomy ID: 520
Lineage: cellular organisms; Bacteria; Pseudomonadati; Pseudomonadota; Betaproteobacteria; Burkholderiales; Alcaligenaceae; Bordetella
Glycoside Hydrolases (GH) in 21 proteins; GlycosylTransferases (GT) in 32 proteins; Carbohydrate Esterases (CE) in 2 proteins; Carbohydrate-Binding Modules (CBM) in 7 proteins

GH3
  QR52_09495 [AMT34591.1]
GH13
  QR52_12885 [AMT36485.1]
  QR52_12880 [AMT35175.1]
  QR52_12915 [AMT36486.1]
  QR52_12875 (fragment) [AMT35174.1]
GH23
  QR52_14200 [AMT35395.1]
  QR52_03895 [AMT36369.1]
GH23+CBM50+CBM50
  QR52_03200 [AMT33530.1]
GH24
  QR52_15965 [AMT35697.1]
GH31
  QR52_05390 [AMT33901.1]
GH73
  QR52_12635 (FlgJ) [AMT35133.1]
GH102
  QR52_02930 [AMT33484.1]
GH103
  QR52_10665 [AMT34792.1]
  QR52_14725 [AMT35478.1]
GHnc
  QR52_09150 [AMT34537.1]
  QR52_02520 [AMT33422.1]
  QR52_08410 [AMT34420.1]
GT2
  QR52_11440 [AMT34922.1]
  QR52_08880 [AMT34494.1]
  QR52_03085 [AMT33513.1]
  QR52_07925 (fragment) [AMT36416.1]
  QR52_17410 [AMT35946.1]
GT4
  QR52_03525 [AMT33584.1]
  QR52_11435 [AMT34921.1]
  QR52_03545 [AMT33588.1]
  QR52_00435 [AMT33052.1]
  QR52_18885 [AMT36196.1]
  QR52_00450 [AMT33055.1]
  QR52_11450 [AMT34924.1]
  QR52_03535 [AMT33586.1]
  QR52_11420 [AMT34918.1]
  QR52_03940 [AMT33657.1]
  QR52_00920 [AMT33137.1]
  QR52_03540 [AMT33587.1]
  QR52_07945 (TviE) [AMT34346.1]
GT9
  QR52_00475 [AMT33060.1]
  QR52_11405 [AMT34915.1]
GT19
  QR52_12375 [AMT35087.1]
GT28
  QR52_04235 [AMT33704.1]
GT30
  QR52_00480 [AMT33061.1]
GT51
  QR52_17880 [AMT36029.1]
  QR52_01005 [AMT33151.1]
  QR52_14870 [AMT35504.1]
  QR52_05690 [AMT36391.1]
GT104
  QR52_09130 [AMT34533.1]
GT107+GT107
  QR52_07970 [AMT34351.1]
GT119
  QR52_04230 [AMT33703.1]
  QR52_17615 [AMT35983.1]
GT121
  QR52_07095 [AMT34194.1]
CE4+GH153
  QR52_08885 [AMT34495.1]
CE11
  QR52_04265 [AMT33710.1]
CBM48+GH13
  QR52_12900 [AMT35178.1]
  QR52_12895 [AMT35177.1]
  QR52_12890 [AMT35176.1]
CBM50
  QR52_00830 [AMT33121.1]
  QR52_10790 [AMT34814.1]
  QR52_04755 [AMT33793.1]